L-threonine biosynthesis in Paenibacillus cellulosilyticus

Class: Amino-acid biosynthesis. Proteins placed by automatic annotation (unreviewed entries).

Sub-pathway: L-threonine from L-aspartate
Step 1 of 5: aspartate kinase (EC 2.7.2.4). Genes: DFQ01_108141 (A0A2V2YTU8), DFQ01_104232 (A0A2V2YWC6), DFQ01_103355 (A0A2V2YXI2)
  L-aspartate + ATP = 4-phospho-L-aspartate + ADP [RHEA:23776]
Step 3 of 5: homoserine dehydrogenase (EC 1.1.1.3). Genes: DFQ01_13822 (A0A2V2YGG3)
  L-homoserine + NADP(+) = L-aspartate 4-semialdehyde + NADPH + H(+) [RHEA:15761]
Step 4 of 5: homoserine kinase (EC 2.7.1.39). Genes: thrB (DFQ01_13823, A0A2V2YGG6)
  L-homoserine + ATP = O-phospho-L-homoserine + ADP + H(+) [RHEA:13985]
